A KEGG organism pathway
Organism: Tsuneonella dongtanensis (Prokaryotes > Bacteria > Alphaproteobacteria > Tsuneonella)
Genes are placed on KEGG's reference pathway by orthology. The organism may not use every step.

Reactions:
  Trinitrotoluene => 4-Hydroxylamino-2,6-dinitrotoluene. Trinitrotoluene + 2 NADPH + 2 H+ <=> 4-Hydroxylamino-2,6-dinitrotoluene + 2 NADP+ + H2O (R08014, EC 1.-.-.-). Catalysed by N-ethylmaleimide reductase: nemA (A6F68_00961).
  Trinitrotoluene => 4-Hydroxylamino-2,6-dinitrotoluene. Trinitrotoluene + 2 NADH + 2 H+ <=> 4-Hydroxylamino-2,6-dinitrotoluene + 2 NAD+ + H2O (R08017, EC 1.-.-.-). Catalysed by N-ethylmaleimide reductase: nemA.
  Trinitrotoluene => 2-Hydroxylamino-4,6-dinitrotoluene. Trinitrotoluene + 2 NADH + 2 H+ <=> 2-Hydroxylamino-4,6-dinitrotoluene + 2 NAD+ + H2O (R08042, EC 1.-.-.-). Catalysed by N-ethylmaleimide reductase: nemA.

This pathway is Nitrotoluene degradation - Tsuneonella dongtanensis.
KEGG pathway ado00633
Class: Metabolism > Xenobiotics biodegradation and metabolism
